Vitamins and Cofactor Biosynthesis in Leisingera methylohalidivorans DSM 14336 DSM 14336 MB2
Subsystem of EMBL GEMs Leisingera methylohalidivorans DSM 14336 DSM 14336 MB2, a genome-scale metabolic model of Leisingera methylohalidivorans DSM 14336 DSM 14336 MB2. It holds 8 reactions and 6 genes.
The model file names no subsystems; reactions are grouped by the subsystem or pathway that their identifiers have in BiGG, VMH, KEGG or MetaCyc, so a group may be only a fragment of its pathway.

- CoA + H2O -> 2 H+ + Pantetheine 4'-phosphate + Adenosine 3',5'-bisphosphate in the cytosol. Acyl Carrier Protein Synthase (EC 3.6.1.-), encoded by WP_084013838.1.
- 4-Amino-5-hydroxymethyl-2-methylpyrimidine + CTP -> 4-Amino-2-methyl-5-phosphomethylpyrimidine + CDP + H+ in the cytosol. Hydroxymethylpyrimidine kinase (CTP), encoded by WP_024090792.1.
- 4-Amino-5-hydroxymethyl-2-methylpyrimidine + UTP -> 4-Amino-2-methyl-5-phosphomethylpyrimidine + H+ + UDP in the cytosol. Hydroxymethylpyrimidine kinase (UTP), encoded by WP_024090792.1.
- 4-Amino-5-hydroxymethyl-2-methylpyrimidine + GTP -> 4-Amino-2-methyl-5-phosphomethylpyrimidine + GDP + H+ in the cytosol. Hydroxymethylpyrimidine kinase (GTP), encoded by WP_024090792.1.
- FADH2 + H+ + 5,10-Methylenetetrahydrofolate -> 5-Methyltetrahydrofolate + FAD in the cytosol. 5,10-methylenetetrahydrofolate reductase (FADH2) (EC 1.7.99.5), encoded by WP_044008436.1.
- D-4'-Phosphopantothenate + CTP + L-Cysteine -> N-((R)-4-Phosphopantothenoyl)-L-cysteine + CDP + H+ + Phosphate in the cytosol. Phosphopantothenate-cysteine ligase (EC 6.3.2.5), encoded by WP_024088650.1.
- 2 S-Adenosyl-L-methionine + Coproporphyrinogen III + 2 NADPH + 2 Ferredoxin (oxidized form 4:2) -> 2 CO2 + 2 5'-Deoxyadenosine + 2 H+ + 2 L-Methionine + 2 NADP+ + Protoporphyrinogen IX + 2 Ferredoxin (reduced form 4:2) in the cytosol. Oxygen Independent coproporphyrinogen-III oxidase, encoded by WP_024092138.1.
- 2-C-methyl-D-erythritol 2,4-cyclodiphosphate + H+ + Ferredoxin (reduced form 4:2) -> 1-hydroxy-2-methyl-2-(E)-butenyl 4-diphosphate + H2O + Ferredoxin (oxidized form 4:2) in the cytosol. 2C-methyl-D-erythritol 2,4 cyclodiphosphate dehydratase, encoded by WP_024090546.1.

Genes: WP_084013838.1, WP_024092138.1, WP_024090792.1, WP_024090546.1, WP_044008436.1, WP_024088650.1